# RNA processing > RNA homeostasis > NMD Nonsense-Mediated Decay > co-effector protein (UPF3)

Organism: Solanum lycopersicum
Source: MapMan bin assignment (MapMan store resource 539)

Genes assigned to this bin (2):
- Solyc10g044450
- LOC101264766 (regulator of nonsense transcripts UPF3)

Identifier: 16.4.6.5
Parent bin: RNA processing > RNA homeostasis > NMD Nonsense-Mediated Decay
